Oxytocin signaling pathway - Panthera pardus (leopard)
KEGG pathway ppad04921
Organism: Panthera pardus (leopard) (Eukaryotes > Animals > Mammals > Carnivora)
Derived from the reference map by orthology, which does not show that the pathway is active here.
Class: Organismal Systems > Endocrine system

Oxytocin (OT) is a nonapeptide synthesized by the magno-cellular neurons located in the supraoptic (SON) and paraventricular (PVN) nuclei of the hypothalamus. It exerts a wide variety of central and peripheral effects. However, its best-known and most well-established roles are stimulation of uterine contractions during parturition and milk release during lactation. Oxytocin also influences cardiovascular regulation and various social behaviors. The actions of OT are all mediated by one type of OT receptor (OTR). This is a transmembrane receptor belonging to the G-protein-coupled receptor superfamily. The main signaling pathway is the Gq/PLC/Ins3 pathway, but the MAPK and the RhoA/Rho kinase pathways are also activated, contributing to increased prostaglandin production and direct contractile effect on myometrial cells. In the cardiovascular system, OTR is associated with the ANP-cGMP and NO-cGMP pathways, which reduce the force and rate of contraction and increase vasodilatation.

Interactions and regulation (reference wiring, genes placed by orthology):
* MAP2K5 activates MAPK7 by phosphorylation.
* MAPK7 induces expression of PTGS2, MEF2C, JUN, CCND1, FOS and ELK1.
* OXT activates OXTR.
* OXTR activates GNAQ, 109253465 [GNAS]/109253466 [GNAS], GNAI2 group (GNAI2, GNAI1, GNAI3, GNAO1) and CACNA1C group (CACNA1C, CACNA1D, CACNA1F, CACNA1S, CACNB1, CACNB2, CACNB3, CACNB4, CACNA2D1, CACNA2D2, CACNA2D3, CACNA2D4, CACNG1, CACNG2, CACNG3, CACNG4, CACNG5, CACNG6, CACNG7, CACNG8).
* OXTR indirectly activates RHOA.
* GNAQ activates HRAS/KRAS/NRAS and PLCB3 group (PLCB3, PLCB2, PLCB4, PLCB1).
* GNAQ inhibits KCNJ2/KCNJ12/KCNJ14.
* HRAS/KRAS/NRAS activates RAF1.
* RAF1 activates MAP2K1/MAP2K2 by phosphorylation.
* MAP2K1/MAP2K2 activates MAPK1/MAPK3 by phosphorylation.
* MAPK1/MAPK3 activates PLA2G4A group (PLA2G4A, PLA2G4F, PLA2G4D, PLA2G4E) by phosphorylation.
* MAPK1/MAPK3 induces expression of PTGS2, MEF2C, JUN, CCND1, FOS and ELK1.
* PLA2G4A group activates Arachidonate.
* PLCB3 group activates Diacylglycerol and D-myo-Inositol 1,4,5-trisphosphate.
* D-myo-Inositol 1,4,5-trisphosphate activates ITPR1/ITPR2/ITPR3.
* Diacylglycerol activates PRKCA/PRKCB/PRKCG.
* PRKCA/PRKCB/PRKCG activates CD38 and EEF2K.
* PRKCA/PRKCB/PRKCG activates RAF1 by phosphorylation.
* CD38 activates Cyclic ADP-ribose.
* Cyclic ADP-ribose activates TRPM2 and RYR1/RYR2/RYR3.
* EEF2K inhibits EEF2 by phosphorylation.
* RHOA activates ROCK1/ROCK2.
* ROCK1/ROCK2 inhibits PPP1CA group (PPP1CA, PPP1CB, PPP1CC, PPP1R12A, PPP1R12B, PPP1R12C) by phosphorylation.
* PPP1CA group activates MYL6B/MYL6/MYL9 by dephosphorylation.
* GNAI2 group activates KCNJ3 group (KCNJ3, KCNJ6, KCNJ9, KCNJ5).
* GNAI2 group inhibits ADCY1 group (ADCY1, ADCY2, ADCY3, ADCY4, ADCY5, ADCY6, ADCY7, ADCY8, ADCY9).
* GNAI2 group indirectly activates PLCB3 group, PIK3CG/PIK3R5/PIK3R6 and SRC.
* ADCY1 group activates 3',5'-Cyclic AMP.
* 3',5'-Cyclic AMP activates PRKACB/PRKACA.
* PIK3CG/PIK3R5/PIK3R6 indirectly activates EGFR.
* EGFR indirectly activates MAPK1/MAPK3.
* MAPK1/MAPK3 induces expression of CDKN1A.
* PLCB3 group indirectly activates EGFR.
* SRC indirectly activates EGFR.
* 109253465 [GNAS]/109253466 [GNAS] activates ADCY1 group.
* Calcium cation activates PRKCA/PRKCB/PRKCG and CALM2 group (CALM2, CALM3, CALML4, CALML6, CALM1, 109257442 [CALM], 109262226 [CALM], 109273783 [CALM], 109273784 [CALM], 109273854 [CALM]).
* CALM2 group activates PPP3CA group (PPP3CA, PPP3CC, PPP3R1, PPP3R2), CAMKK2, CAMK1 group (CAMK1, CAMK1G, CAMK1D, CAMK2D, CAMK2G, CAMK2B, CAMK2A, CAMK4) and MYLK4 group (MYLK4, MYLK, MYLK3, MYLK2).
* PPP3CA group activates NFATC1 group (NFATC1, NFATC2, NFATC3, NFATC4) by dephosphorylation.
* NFATC1 group induces expression of PTGS2, RGS2 and RCAN1.
* CAMK1 group activates NOS3.
* NOS3 activates Nitric oxide.
* Nitric oxide activates GUCY1A1/GUCY1A2/GUCY1B1.
* GUCY1A1/GUCY1A2/GUCY1B1 activates 3',5'-Cyclic GMP.
* CAMKK2 activates PRKAA2 group (PRKAA2, PRKAA1, PRKAB2, PRKAB1, PRKAG1, PRKAG2, PRKAG3).
* MYLK4 group activates MYL6B/MYL6/MYL9 by phosphorylation.
* NPPA activates NPR1/NPR2.
* NPR1/NPR2 activates 3',5'-Cyclic GMP.
* ACTB/ACTG1 binds MYL6B/MYL6/MYL9.

Genes:
* MYLK4 (109249481): myosin light chain kinase family member 4 isoform X1 [K00907; EC 2.7.11.18]
* MYLK (109266499): myosin light chain kinase, smooth muscle isoform X1 [K00907; EC 2.7.11.18]
* MYLK3 (109270987): myosin light chain kinase 3 isoform X1 [K00907; EC 2.7.11.18]
* MYLK2 (109272590): myosin light chain kinase 2, skeletal/cardiac muscle [K00907; EC 2.7.11.18]
* CD38 (109269635): ADP-ribosyl cyclase/cyclic ADP-ribose hydrolase 1 isoform X1 [K01242; EC 3.2.2.6, 2.4.99.20]
* CALM2 (109246761): calmodulin [K02183]
* CALM3 (109253192): calmodulin isoform X1 [K02183]
* 109257442: calmodulin-alpha-like [K02183]
* 109262226: calmodulin-like [K02183]
* CALML4 (109262791): calmodulin-like protein 4 isoform X1 [K02183]
* 109273783: calmodulin-like protein 3 [K02183]
* 109273784: calmodulin-like [K02183]
* 109273854: calmodulin-like protein 6 [K02183]
* CALML6 (109273951): calmodulin-like protein 6 isoform X1 [K02183]
* CALM1 (109274449): calmodulin [K02183]
* PRKCA (109277056): protein kinase C alpha type isoform X1 [K02677; EC 2.7.11.13]
* HRAS (109259759): GTPase HRas [K02833]
* EEF2 (109255921): elongation factor 2 [K03234]
* OXTR (109254404): oxytocin receptor [K04229]
* PRKACB (109246175): cAMP-dependent protein kinase catalytic subunit beta isoform X1 [K04345; EC 2.7.11.11]
* PRKACA (109253991): cAMP-dependent protein kinase catalytic subunit alpha isoform X1 [K04345; EC 2.7.11.11]
* PPP3CA (109247332): serine/threonine-protein phosphatase 2B catalytic subunit alpha isoform isoform X1 [K04348; EC 3.1.3.16]
* PPP3CC (109277349): serine/threonine-protein phosphatase 2B catalytic subunit gamma isoform isoform X1 [K04348; EC 3.1.3.16]
* EGFR (109267979): epidermal growth factor receptor isoform X1 [K04361; EC 2.7.10.1]
* RAF1 (109257492): RAF proto-oncogene serine/threonine-protein kinase isoform X1 [K04366; EC 2.7.11.1]
* MAP2K1 (109262816): dual specificity mitogen-activated protein kinase kinase 1 isoform X1 [K04368; EC 2.7.12.2]
* MAP2K2 (109255967): dual specificity mitogen-activated protein kinase kinase 2 isoform X1 [K04369; EC 2.7.12.2]
* MAPK1 (109259699): mitogen-activated protein kinase 1 [K04371; EC 2.7.11.24]
* MAPK3 (109261343): mitogen-activated protein kinase 3 [K04371; EC 2.7.11.24]
* ELK1 (109248161): ETS domain-containing protein Elk-1 [K04375]
* FOS (109253856): proto-oncogene c-Fos [K04379]
* NFATC1 (109251747): nuclear factor of activated T-cells, cytoplasmic 1 isoform X1 [K04446]
* JUN (109266785): transcription factor AP-1 [K04448]
* MEF2C (109274878): myocyte-specific enhancer factor 2C isoform X1 [K04454]
* MAP2K5 (109262794): dual specificity mitogen-activated protein kinase kinase 5 isoform X1 [K04463; EC 2.7.12.2]
* MAPK7 (109245794): mitogen-activated protein kinase 7 [K04464; EC 2.7.11.24]
* CCND1 (109246902): G1/S-specific cyclin-D1 [K04503]
* RHOA (109247805): transforming protein RhoA [K04513]
* ROCK1 (109248559): rho-associated protein kinase 1 isoform X1 [K04514; EC 2.7.11.39]
* CAMK2D (109248360): calcium/calmodulin-dependent protein kinase type II subunit delta isoform X1 [K04515; EC 2.7.11.17]
* CAMK2G (109264424): calcium/calmodulin-dependent protein kinase type II subunit gamma isoform X1 [K04515; EC 2.7.11.17]
* CAMK2B (109267916): calcium/calmodulin-dependent protein kinase type II subunit beta isoform X1 [K04515; EC 2.7.11.17]
* CAMK2A (109275954): calcium/calmodulin-dependent protein kinase type II subunit alpha isoform X1 [K04515; EC 2.7.11.17]
* GNAO1 (109270899): guanine nucleotide-binding protein G(o) subunit alpha isoform X1 [K04534]
* GNAI2 (109247840): guanine nucleotide-binding protein G(i) subunit alpha-2 [K04630]
* GNAI1 (109268145): guanine nucleotide-binding protein G(i) subunit alpha-1 [K04630]
* GNAI3 (109272000): guanine nucleotide-binding protein G(k) subunit alpha [K04630]
* 109253465: guanine nucleotide-binding protein G(s) subunit alpha [K04632]
* 109253466: guanine nucleotide-binding protein G(s) subunit alpha [K04632]
* GNAQ (109275364): guanine nucleotide-binding protein G(q) subunit alpha isoform X1 [K04634]
* CACNA1C (109276255): voltage-dependent L-type calcium channel subunit alpha-1C isoform X1 [K04850]
* CACNA1D (109247930): voltage-dependent L-type calcium channel subunit alpha-1D isoform X1 [K04851]
* CACNA1F (109248097): voltage-dependent L-type calcium channel subunit alpha-1F isoform X1 [K04853]
* CACNA1S (109256096): voltage-dependent L-type calcium channel subunit alpha-1S [K04857]
* CACNA2D1 (109268153): voltage-dependent calcium channel alpha-2/delta-1 [K04858]
* CACNA2D2 (109247849): voltage-dependent calcium channel alpha-2/delta-2 [K04859]
* CACNA2D3 (109279120): voltage-dependent calcium channel alpha-2/delta-3 [K04860]
* CACNA2D4 (109276252): voltage-dependent calcium channel alpha-2/delta-4 [K04861]
* CACNB1 (109247407): voltage-dependent calcium channel beta-1 [K04862]
* CACNB2 (109273668): voltage-dependent calcium channel beta-2 [K04863]
* CACNB3 (109249047): voltage-dependent calcium channel beta-3 [K04864]
* CACNB4 (109271149): voltage-dependent calcium channel beta-4 [K04865]
* CACNG1 (109277063): voltage-dependent calcium channel gamma-1 [K04866]
* CACNG2 (109265512): voltage-dependent calcium channel gamma-2 [K04867]
* CACNG3 (109255585): voltage-dependent calcium channel gamma-3 [K04868]
* CACNG4 (109277062): voltage-dependent calcium channel gamma-4 [K04869]
* CACNG5 (109277061): voltage-dependent calcium channel gamma-5 [K04870]
* CACNG6 (109259281): voltage-dependent calcium channel gamma-6 [K04871]
* CACNG7 (109259276): voltage-dependent calcium channel gamma-7 [K04872]
* CACNG8 (109259238): voltage-dependent calcium channel gamma-8 [K04873]
* ITPR1 (109254652): inositol 1,4,5-trisphosphate receptor type 1 isoform X1 [K04958]
* ITPR2 (109268756): inositol 1,4,5-trisphosphate receptor type 2 isoform X1 [K04959]
* ITPR3 (109271454): inositol 1,4,5-trisphosphate receptor type 3 isoform X1 [K04960]
* RYR1 (109256597): ryanodine receptor 1 [K04961]
* RYR2 (109248970): ryanodine receptor 2 [K04962]
* RYR3 (109258480): ryanodine receptor 3 [K04963]
* TRPM2 (109256926): transient receptor potential cation channel subfamily M member 2 isoform X1 [K04977; EC 3.6.1.13]
* KCNJ2 (109277022): potassium inwardly-rectifying channel subfamily J member 2 [K04996]
* KCNJ3 (109271381): potassium inwardly-rectifying channel subfamily J member 3 [K04997]
* KCNJ5 (109250370): potassium inwardly-rectifying channel subfamily J member 5 [K04999]
* KCNJ6 (109249784): potassium inwardly-rectifying channel subfamily J member 6 [K05000]
* KCNJ9 (109257205): potassium inwardly-rectifying channel subfamily J member 9 [K05002]
* KCNJ12 (109245741): potassium inwardly-rectifying channel subfamily J member 12/18 [K05005]
* KCNJ14 (109253135): potassium inwardly-rectifying channel subfamily J member 14 [K05007]
* OXT (109274635): oxytocin-neurophysin 1-like [K05243]
* ACTB (109251167): actin, cytoplasmic 1 [K05692]
* ACTG1 (109276785): actin, cytoplasmic 2 [K05692]
* SRC (109272472): proto-oncogene tyrosine-protein kinase Src isoform X1 [K05704; EC 2.7.10.2]
* PLCB3 (109246661): 1-phosphatidylinositol 4,5-bisphosphate phosphodiesterase beta-3 isoform X1 [K05858; EC 3.1.4.11]
* PLCB2 (109263166): 1-phosphatidylinositol 4,5-bisphosphate phosphodiesterase beta-2 isoform X1 [K05858; EC 3.1.4.11]
* PLCB4 (109274721): 1-phosphatidylinositol 4,5-bisphosphate phosphodiesterase beta-4 isoform X1 [K05858; EC 3.1.4.11]
* PLCB1 (109274722): 1-phosphatidylinositol 4,5-bisphosphate phosphodiesterase beta-1 isoform X1 [K05858; EC 3.1.4.11]
* CAMK4 (109267609): calcium/calmodulin-dependent protein kinase type IV isoform X1 [K05869; EC 2.7.11.17]
* PPP3R1 (109262013): calcineurin subunit B type 1 isoform X1 [K06268]
* PPP3R2 (109270050): calcineurin subunit B type 2 [K06268]
* PPP1CA (109246846): serine/threonine-protein phosphatase PP1-alpha catalytic subunit [K06269; EC 3.1.3.16]
* PPP1CB (109266491): serine/threonine-protein phosphatase PP1-beta catalytic subunit [K06269; EC 3.1.3.16]
* PPP1CC (109277658): serine/threonine-protein phosphatase PP1-gamma catalytic subunit isoform X1 [K06269; EC 3.1.3.16]
* PPP1R12A (109270552): protein phosphatase 1 regulatory subunit 12A isoform X1 [K06270]
* CDKN1A (109271531): cyclin-dependent kinase inhibitor 1 [K06625]
* PRKAA2 (109266797): 5'-AMP-activated protein kinase catalytic subunit alpha-2 isoform X1 [K07198; EC 2.7.11.31]
* PRKAA1 (109275841): 5'-AMP-activated protein kinase catalytic subunit alpha-1 isoform X1 [K07198; EC 2.7.11.31]
* PRKAB2 (109259142): 5'-AMP-activated protein kinase subunit beta-2 isoform X1 [K07199]
* PRKAB1 (109277549): 5'-AMP-activated protein kinase subunit beta-1 [K07199]
* PRKAG1 (109249057): 5'-AMP-activated protein kinase subunit gamma-1 isoform X1 [K07200]
* PRKAG2 (109252396): 5'-AMP-activated protein kinase subunit gamma-2 isoform X1 [K07200]
* PRKAG3 (109265053): 5'-AMP-activated protein kinase subunit gamma-3 isoform X1 [K07200]
* CAMKK2 (109277678): calcium/calmodulin-dependent protein kinase kinase 2 isoform X1 [K07359; EC 2.7.11.17]
* KRAS (109268745): GTPase KRas isoform X1 [K07827]
* NRAS (109272105): GTPase NRas [K07828]
* ADCY1 (109267948): adenylate cyclase type 1 [K08041; EC 4.6.1.1]
* ADCY2 (109267830): adenylate cyclase type 2 isoform X1 [K08042; EC 4.6.1.1]
* ADCY3 (109267527): adenylate cyclase type 3 isoform X1 [K08043; EC 4.6.1.1]
* ADCY4 (109254969): adenylate cyclase type 4 isoform X1 [K08044; EC 4.6.1.1]
* ADCY5 (109266493): adenylate cyclase type 5 isoform X1 [K08045; EC 4.6.1.1]
* ADCY6 (109249043): adenylate cyclase type 6 [K08046; EC 4.6.1.1]
* ADCY7 (109270953): adenylate cyclase type 7 isoform X1 [K08047; EC 4.6.1.1]
* ADCY8 (109273118): adenylate cyclase type 8 isoform X1 [K08048; EC 4.6.1.1]
* ADCY9 (109278247): adenylate cyclase type 9 [K08049; EC 4.6.1.1]
* EEF2K (109255570): eukaryotic elongation factor 2 kinase isoform X1 [K08292; EC 2.7.11.20]
* CAMK1 (109254386): calcium/calmodulin-dependent protein kinase type 1 isoform X1 [K08794; EC 2.7.11.17]
* CAMK1G (109255143): calcium/calmodulin-dependent protein kinase type 1G isoform X1 [K08794; EC 2.7.11.17]
* CAMK1D (109273723): calcium/calmodulin-dependent protein kinase type 1D isoform X1 [K08794; EC 2.7.11.17]
* PTGS2 (109253602): prostaglandin G/H synthase 2 [K11987; EC 1.14.99.1]
* GUCY1A1 (109262490): guanylate cyclase soluble subunit alpha-3 [K12318; EC 4.6.1.2]
* GUCY1A2 (109278730): guanylate cyclase soluble subunit alpha-2 [K12318; EC 4.6.1.2]
* GUCY1B1 (109262488): guanylate cyclase soluble subunit beta-1 isoform X1 [K12319; EC 4.6.1.2]
* NPR1 (109256259): atrial natriuretic peptide receptor 1 isoform X1 [K12323; EC 4.6.1.2]
* NPR2 (109270151): atrial natriuretic peptide receptor 2 isoform X1 [K12324; EC 4.6.1.2]
* PPP1R12B (109256388): protein phosphatase 1 regulatory subunit 12B isoform X1 [K12329]
* NPPA (109274120): natriuretic peptides A [K12334]
* MYL6B (109270320): myosin light chain 6 [K12751]
* MYL6 (109270321): myosin light chain 6 [K12751]
* MYL9 (109272490): myosin regulatory light polypeptide 9 isoform X1 [K12755]
* NOS3 (109252365): nitric oxide synthase, endothelial isoform X1 [K13242; EC 1.14.13.39]
* PLA2G4A (109253583): cytosolic phospholipase A2 isoform X1 [K16342; EC 3.1.1.4]
* PLA2G4F (109263108): cytosolic phospholipase A2 zeta isoform X1 [K16342; EC 3.1.1.4]
* PLA2G4D (109263110): cytosolic phospholipase A2 delta [K16342; EC 3.1.1.4]
* PLA2G4E (109263111): cytosolic phospholipase A2 epsilon isoform X1 [K16342; EC 3.1.1.4]
* NFATC2 (109272263): nuclear factor of activated T-cells, cytoplasmic 2 isoform X1 [K17332]
* NFATC3 (109270732): nuclear factor of activated T-cells, cytoplasmic 3 isoform X1 [K17333]
* NFATC4 (109254966): nuclear factor of activated T-cells, cytoplasmic 4 [K17334]
* ROCK2 (109268495): rho-associated protein kinase 2 isoform X1 [K17388; EC 2.7.11.39]
* PPP1R12C (109259902): protein phosphatase 1 regulatory subunit 12C isoform X1 [K17457]
* RCAN1 (109249748): calcipressin-1 isoform X1 [K17901]
* RGS2 (109276555): regulator of G-protein signaling 2 [K18154]
* PRKCB (109255537): protein kinase C beta type isoform X1 [K19662; EC 2.7.11.13]
* PRKCG (109259277): protein kinase C gamma type isoform X1 [K19663; EC 2.7.11.13]
* PIK3CG (109268077): phosphatidylinositol 4,5-bisphosphate 3-kinase catalytic subunit gamma isoform isoform X1 [K21289; EC 2.7.1.153]
* PIK3R5 (109245881): phosphoinositide 3-kinase regulatory subunit 5 isoform X1 [K21290]
* PIK3R6 (109246080): phosphoinositide 3-kinase regulatory subunit 6 [K21290]
